Organism: Pisum sativum
Source: MapMan bin assignment (PLAZA 5.0)

Genes assigned to this bin (1):
- Psat7g173800

MapMan bin: Coenzyme metabolism > iron-sulfur cluster assembly machinery > cytosolic CIA system > assembly phase > electron donor complex > component DRE2
Identifier: 7.11.3.1.1.1
Parent bin: Coenzyme metabolism > iron-sulfur cluster assembly machinery > cytosolic CIA system > assembly phase > electron donor complex
